Organism: Sedimentisphaera salicampi. Proteins placed by automatic annotation (unreviewed entries).

Sub-pathway: FMN from riboflavin (ATP route)
Step 1 of 1: riboflavin kinase (EC 2.7.1.26); FAD synthase (EC 2.7.7.2). Genes: ribF (STSP1_01729, A0A1W6LNG4)
  riboflavin + ATP = FMN + ADP + H(+) [RHEA:14357]
  FMN + ATP + H(+) = FAD + diphosphate [RHEA:17237]

Pathway: FMN biosynthesis (cofactor biosynthesis) in Sedimentisphaera salicampi.
